1,4-dihydroxy-2-naphthoate biosynthesis in Mesobacillus foraminis

Class: Quinol/quinone metabolism. Proteins placed by automatic annotation (unreviewed entries).

Sub-pathway: 1,4-dihydroxy-2-naphthoate from chorismate
Step 1 of 7: isochorismate synthase (EC 5.4.4.2). Genes: menF (EV146_10723, A0A4R2BBN1)
  chorismate = isochorismate [RHEA:18985]
Step 2 of 7: 2-succinyl-5-enolpyruvyl-6-hydroxy-3-cyclohexene-1-carboxylic-acid synthase (EC 2.2.1.9). Genes: menD (EV146_10724, A0A4R2BDL1)
  isochorismate + 2-oxoglutarate + H(+) = 5-enolpyruvoyl-6-hydroxy-2-succinyl-cyclohex-3-ene-1-carboxylate + CO2 [RHEA:25593]
Step 3 of 7: 2-succinyl-6-hydroxy-2,4-cyclohexadiene-1-carboxylate synthase (EC 4.2.99.20). Genes: menH (EV146_10725, A0A4R2BCV8)
  5-enolpyruvoyl-6-hydroxy-2-succinyl-cyclohex-3-ene-1-carboxylate = (1R,6R)-6-hydroxy-2-succinyl-cyclohexa-2,4-diene-1-carboxylate + pyruvate [RHEA:25597]
Step 4 of 7: o-succinylbenzoate synthase (EC 4.2.1.113). Genes: menC (EV146_10728, A0A4R2BC67), menC (EV146_10265, A0A4R2BM36)
  (1R,6R)-6-hydroxy-2-succinyl-cyclohexa-2,4-diene-1-carboxylate = 2-succinylbenzoate + H2O [RHEA:10196]
Step 5 of 7: o-succinylbenzoate--CoA ligase (EC 6.2.1.26). Genes: menE (EV146_10727, A0A4R2BD38)
  2-succinylbenzoate + ATP + CoA = 2-succinylbenzoyl-CoA + AMP + diphosphate [RHEA:17009]
Step 6 of 7: 1,4-dihydroxy-2-naphthoyl-CoA synthase (EC 4.1.3.36). Genes: menB (EV146_10726, A0A4R2BEP3)
  2-succinylbenzoyl-CoA + H(+) = 1,4-dihydroxy-2-naphthoyl-CoA + H2O [RHEA:26562]
